Receptor: erbb2+erbb3b
Organism: Danio rerio

Ligands in cell-cell communication lists:
1. nrg1: listed by CellChatDB; NRG signalling; secreted signaling; KEGG: mmu04012
2. nrg2a: listed by CellChatDB; NRG signalling; secreted signaling; KEGG: mmu04012
3. nrg2b: listed by CellChatDB; NRG signalling; secreted signaling; KEGG: mmu04012